Dimethylallyl diphosphate biosynthesis in Novosphingobium silvae

Class: Isoprenoid biosynthesis. Proteins placed by automatic annotation (unreviewed entries).

Sub-pathway: dimethylallyl diphosphate from (2E)-4-hydroxy-3-methylbutenyl diphosphate
Step 1 of 1: 4-hydroxy-3-methylbut-2-enyl diphosphate reductase (EC 1.17.7.4). Genes: ispH (GR702_06505, A0A7X4GEZ7)
  dimethylallyl diphosphate + 2 oxidized [2Fe-2S]-[ferredoxin] + H2O = (2E)-4-hydroxy-3-methylbut-2-enyl diphosphate + 2 reduced [2Fe-2S]-[ferredoxin] + 2 H(+) [RHEA:24825]
  isopentenyl diphosphate + 2 oxidized [2Fe-2S]-[ferredoxin] + H2O = (2E)-4-hydroxy-3-methylbut-2-enyl diphosphate + 2 reduced [2Fe-2S]-[ferredoxin] + 2 H(+) [RHEA:24488]
